Pathway: Lysine degradation - Erysipelothrix inopinata
KEGG pathway eio00310
Organism: Erysipelothrix inopinata (Prokaryotes > Bacteria > other Bacillota > Erysipelothrix)
Projected from a reference pathway through KEGG orthologs, so not all of it need apply to this organism.
Class: Metabolism > Amino acid metabolism

Reactions
Acetoacetyl-CoA => Acetyl-CoA. 2 Acetyl-CoA <=> CoA + Acetoacetyl-CoA (R00238, EC 2.3.1.9). Catalysed by acetyl-CoA C-acetyltransferase: H9L01_02535.
Enzyme N6-(dihydrolipoyl)lysine => Enzyme N6-(lipoyl)lysine. Enzyme N6-(dihydrolipoyl)lysine + NAD+ <=> Enzyme N6-(lipoyl)lysine + NADH + H+ (R07618, EC 1.8.1.4). Catalysed by dihydrolipoyl dehydrogenase: lpdA (H9L01_00025), lpdA (H9L01_06965).
4-Trimethylammoniobutanal => 4-Trimethylammoniobutanoate. 4-Trimethylammoniobutanal + NAD+ + H2O <=> 4-Trimethylammoniobutanoate + NADH + H+ (R03283, EC 1.2.1.3). Catalysed by aldehyde dehydrogenase (NAD+): H9L01_02685.
